D-alanine biosynthesis in Hymenobacter aquaticus

Class: Amino-acid biosynthesis. Proteins placed by automatic annotation (unreviewed entries).

Sub-pathway: D-alanine from L-alanine
Step 1 of 1: alanine racemase (EC 5.1.1.1). Genes: E5K00_20450 (A0A4Z0PST9)
  L-alanine = D-alanine [RHEA:20249]
